Pitalicum (Penicillium-GEMs): L-valine degradation I
Organism: Penicillium italicum
5 reactions and 9 genes.
The model file names no subsystems; reactions are grouped by the subsystem or pathway that their identifiers have in BiGG, VMH, KEGG or MetaCyc, so a group may be only a fragment of its pathway.

1. no name ENZRXN-12525
   NAD+ + 3-methyl-2-oxobutanoate + CoA => NADH + isobutanoyl-CoA + CO2  (CCO-CYTOSOL)
   Genes: (KGO74537.1) and (KGO78530.1) and (KGO77392.1) and (KGO74772.1)

2. isobutyryl-CoA dehydrogenase
   FAD + H+ + isobutanoyl-CoA => FADH2 + methylacrylyl-CoA  (CCO-CYTOSOL)
   Genes: KGO75026.1

3. Methylacrylyl-CoA hydratase
   H2O + methylacrylyl-CoA => (S)-3-hydroxy-isobutanoyl-CoA  (CCO-CYTOSOL)
   Genes: KGO76996.1

4. no name ENZRXN-12022
   NAD+ + (S)-3-hydroxy-isobutanoate => (S)-methylmalonate-semialdehyde + NADH + H+  (CCO-CYTOSOL)
   Genes: KGO76393.1

5. no name ENZRXN-14192
   CoA + (S)-methylmalonate-semialdehyde + NAD+ + H2O => propanoyl-CoA + NADH + hydrogencarbonate + H+  (CCO-CYTOSOL)
   Genes: KGO70659.1 or KGO73368.1

Genes: KGO74537.1, KGO78530.1, KGO77392.1, KGO74772.1, KGO70659.1, KGO73368.1, KGO75026.1, KGO76996.1, KGO76393.1